Organism: Reticulibacter mediterranei. Proteins placed by automatic annotation (unreviewed entries).

Other members. Genes: KSF_023180 (A0A8J3IH23), KSF_028060 (A0A8J3IHW0), KSF_045640 (A0A8J3IQM0), KSF_062960 (A0A8J3N588)

Pathway: glycosylphosphatidylinositol-anchor biosynthesis (glycolipid biosynthesis) in Reticulibacter mediterranei.
